Organism: Chara braunii
Source: MapMan bin assignment (PLAZA 5.0)

Genes assigned to this bin (2):
- CBR_g39174
- CBR_g39176

MapMan bin: RNA processing > pre-mRNA splicing > spliceosome-associated non-snRNP factor activities > splicing factor (RSZ32/33)
Identifier: 16.2.6.5
Parent bin: RNA processing > pre-mRNA splicing > spliceosome-associated non-snRNP factor activities
